Organism: Dethiosulfovibrio salsuginis. Proteins placed by automatic annotation (unreviewed entries).

Member: glycine hydroxymethyltransferase (EC 2.1.2.1). Genes: glyA (SAMN06275492_10638, A0A1X7IY56)
  (6R)-5,10-methylene-5,6,7,8-tetrahydrofolate + glycine + H2O = (6S)-5,6,7,8-tetrahydrofolate + L-serine [RHEA:15481]
Member: formate--tetrahydrofolate ligase (EC 6.3.4.3). Genes: fhs (SAMN06275492_15310, A0A1X7LBF7)
  (6S)-5,6,7,8-tetrahydrofolate + formate + ATP = (6R)-10-formyltetrahydrofolate + ADP + phosphate [RHEA:20221]
Member: methenyltetrahydrofolate cyclohydrolase (EC 3.5.4.9); methylenetetrahydrofolate dehydrogenase (NADP(+)) (EC 1.5.1.5). Genes: folD (SAMN06275492_11610, A0A1X7JT38)
  (6R)-5,10-methenyltetrahydrofolate + H2O = (6R)-10-formyltetrahydrofolate + H(+) [RHEA:23700]
  (6R)-5,10-methylene-5,6,7,8-tetrahydrofolate + NADP(+) = (6R)-5,10-methenyltetrahydrofolate + NADPH [RHEA:22812]

Pathway: tetrahydrofolate interconversion (one-carbon metabolism) in Dethiosulfovibrio salsuginis.
